Organism: Streptomyces griseorubiginosus. Proteins placed by automatic annotation (unreviewed entries).

Other members. Genes: prcA (AQJ54_27190, A0A101RXB0), prcB (AQJ54_27195, A0A101RXB8), prcB (AQJ54_21525, A0A101S145), pup (AQJ54_27200, A0A117P1Q5), pafA (AQJ54_27175, A0A124HX35)

Pathway: proteasomal Pup-dependent pathway (protein degradation) in Streptomyces griseorubiginosus.
